MapMan bin: Cytoskeleton organisation > microfilament network > actin polymerisation > Arp2/3 actin polymerization initiation complex > component ArpC2
Species: Petunia axillaris
Database: MapMan bin assignment (PLAZA 5.0)
Identifier: 20.2.2.1.4
Parent bin: Cytoskeleton organisation > microfilament network > actin polymerisation > Arp2/3 actin polymerization initiation complex

Genes assigned to this bin (2):
- Peaxi162Scf00033g02834
- Peaxi162Scf00040g00214
